AGORA2 Clostridium methylpentosum R2 DSM 5476: Tyrosine metabolism
Organism: Clostridium methylpentosum R2 DSM 5476
5 reactions and 7 genes.

- L-Arogenate + NAD+ ⇌ CO2 + NADH + L-tyrosine in the cytosol. Arogenate dehydrogenase (NAD+) (EC 1.3.1.43), encoded by 537013.3.1303_24.peg.
- S-Adenosyl-L-methionine + NADPH + L-tyrosine ⇌ 5-Deoxyadenosine + H+ + Iminoglycine + L-methionine + NADP+ + p-Cresol in the cytosol. 2-iminoacetate synthase, encoded by 537013.3.2414.peg.
- 2-Oxoglutarate + L-tyrosine ⇌ 3-(4-hydroxyphenyl)pyruvate + L-glutamate in the cytosol. Tyrosine Transaminase (EC 2.6.1.1, 2.6.1.5, 2.6.1.57, 2.6.1.9), encoded by 537013.3.13_21.peg or 537013.3.2068_16_21.peg or 537013.3.2068_16_21.peg or 537013.3.230_21.peg or 537013.3.823_20.peg.
- NAD+ + Prephenate → 3-(4-hydroxyphenyl)pyruvate + CO2 + NADH in the cytosol. prephenate dehydrogenase (EC 1.3.1.12), encoded by 537013.3.1303_24.peg.
- NADP+ + Prephenate → 3-(4-hydroxyphenyl)pyruvate + CO2 + NADPH in the cytosol. PrephenateNADP+ oxidoreductase(decarboxylating) (EC 1.3.1.13), encoded by 537013.3.peg.1303.

Genes: 537013.3.2414.peg, 537013.3.1303_24.peg, 537013.3.peg.1303, 537013.3.13_21.peg, 537013.3.2068_16_21.peg, 537013.3.230_21.peg, 537013.3.823_20.peg